FGD1: predicted functional interactions
Reactome functional interaction network. Organism: Homo sapiens.

- FGD1 has a predicted functional interaction (classifier score) with FGD3 (0.88).